# GABBR1
Organism: Homo sapiens
Evidence: text mining, prediction, high-throughput screens or automatic expansion of pathway diagrams; not curated as such by hand
Identifier: Q9UBS5
Protein name: Gamma-aminobutyric acid type B receptor subunit 1

Text-mined or predicted regulation:
1. CDK1 (Cyclin-dependent kinase 1) acts on GABBR1 [NetworKIN; PMID 17570479]
2. GSK3B (Glycogen synthase kinase-3 beta) acts on GABBR1 [NetworKIN; PMID 17570479]
3. MAPK10 (Mitogen-activated protein kinase 10) acts on GABBR1 [NetworKIN; PMID 17570479]
4. Transcription factors without a cited paper, each regulates transcription of GABBR1: CTCF, EGR1, HNF4A, PRDM14, STAT1 [PAZAR, DoRothEA confidence D]; HMGN3, NEUROD1, SP4 [ReMap, DoRothEA confidence D]; SPI1, ZNF263 [HOCOMOCO, PAZAR, DoRothEA confidence C]